Organism: Solanum tuberosum
Source: MapMan bin assignment (Mercator4 v7, UniTato)

Genes assigned to this bin (103):
PGSC0003DMG400013228, PGSC0003DMG400020595, Soltu.DM.01G013440, Soltu.DM.01G040930, Soltu.DM.01G040950, Soltu.DM.01G040960, Soltu.DM.01G040970, Soltu.DM.01G040980, Soltu.DM.01G040990, Soltu.DM.01G041000, Soltu.DM.01G041010, Soltu.DM.01G041030, Soltu.DM.01G045110, Soltu.DM.01G045120, Soltu.DM.01G045130, Soltu.DM.01G045140, Soltu.DM.01G045150, Soltu.DM.01G045170, Soltu.DM.01G045180, Soltu.DM.01G045200, Soltu.DM.01G045210, Soltu.DM.01G045250, Soltu.DM.02G019390, Soltu.DM.02G019400, Soltu.DM.02G019450,
Soltu.DM.02G019460, Soltu.DM.02G019470, Soltu.DM.03G002240, Soltu.DM.03G011640, Soltu.DM.03G025750, Soltu.DM.03G025770, Soltu.DM.04G000140, Soltu.DM.04G022390, Soltu.DM.04G023590, Soltu.DM.04G023660, Soltu.DM.04G023770, Soltu.DM.06G016320, Soltu.DM.06G016330, Soltu.DM.06G016350, Soltu.DM.06G016360, Soltu.DM.06G016370, Soltu.DM.06G016380, Soltu.DM.06G016420, Soltu.DM.06G016430, Soltu.DM.06G016450, Soltu.DM.06G016460, Soltu.DM.06G016510, Soltu.DM.06G016520, Soltu.DM.06G016540, Soltu.DM.06G016560,
Soltu.DM.06G016680, Soltu.DM.06G016770, Soltu.DM.06G016820, Soltu.DM.06G016850, Soltu.DM.06G016860, Soltu.DM.06G016890, Soltu.DM.06G016940, Soltu.DM.06G016980, Soltu.DM.06G017100, Soltu.DM.06G017120, Soltu.DM.06G017230, Soltu.DM.07G004480, Soltu.DM.07G017230, Soltu.DM.07G017240, Soltu.DM.07G017250, Soltu.DM.07G017300, Soltu.DM.07G017540, Soltu.DM.07G017580, Soltu.DM.07G028660, Soltu.DM.08G001780, Soltu.DM.08G003220, Soltu.DM.09G008710, Soltu.DM.09G029760, Soltu.DM.09G029770, Soltu.DM.09G029820,
Soltu.DM.09G029830, Soltu.DM.09G029870, Soltu.DM.09G029920, Soltu.DM.09G029970, Soltu.DM.09G029980, Soltu.DM.09G030500, Soltu.DM.09G030520, Soltu.DM.09G030540, Soltu.DM.10G000470, Soltu.DM.10G000480, Soltu.DM.10G000500, Soltu.DM.10G000510, Soltu.DM.11G004650, Soltu.DM.11G004660, Soltu.DM.11G004680, Soltu.DM.11G004710, Soltu.DM.11G004720, Soltu.DM.11G004730, Soltu.DM.11G004740, Soltu.DM.11G004760, Soltu.DM.12G019830, Soltu.DM.12G021710, Soltu.DM.12G021720, Soltu.DM.12G024370, Soltu.DM.S001740,
Soltu.DM.S002230, Sotub06g017780, Sotub07g009630

MapMan bin: 8 > 1 > 4 > 2
Identifier: 8.1.4.2
Parent bin: Secondary metabolism > terpenoid biosynthesis > terpene biosynthesis
